One subsystem of EMBL GEMs Auricoccus indicus S31, a genome-scale metabolic model of Auricoccus indicus S31: 4 reactions and 2 genes.
The model file names no subsystems; reactions are grouped by the subsystem or pathway that their identifiers have in BiGG, VMH, KEGG or MetaCyc, so a group may be only a fragment of its pathway.

reaction | equation | compartment | EC | gene rule | PMID
Nicotinamide ribonucleotide phosphohydrolase | H2O + NMN -> Phosphate + N Ribosylnicotinamide C11H15N2O5 | cytosol | 3.1.3.5 | WP_077140833.1 | -
Purine nucleoside phosphorylase | Phosphate + N Ribosylnicotinamide C11H15N2O5 <-> H+ + Nicotinamide + Alpha-D-Ribose 1-phosphate | cytosol | 2.4.2.1 | WP_077140278.1 | -
Nicotinate D-ribonucleotide synthase (ATP) | ATP + Nicotinate D-ribonucleoside -> ADP + H+ + Nicotinate D-ribonucleotide | cytosol | 2.7.1.173 | WP_077140833.1 | -
5'-nucleotidase | H2O + Nicotinate D-ribonucleotide -> Phosphate + Nicotinate D-ribonucleoside | cytosol | 3.1.3.5 | WP_077140833.1 | -

Subsystem: NAD Metabolism